GMP biosynthesis in Nocardia flavorosea

Class: Purine metabolism. Proteins placed by automatic annotation (unreviewed entries).

Sub-pathway: GMP from XMP (L-Gln route)
Step 1 of 1: GMP synthase (glutamine-hydrolyzing) (EC 6.3.5.2). Genes: guaA (HGA15_05500, A0A846Y9U8)
  XMP + L-glutamine + ATP + H2O = GMP + L-glutamate + AMP + diphosphate + 2 H(+) [RHEA:11680]
